Organism: Gemmatimonas groenlandica. Proteins placed by automatic annotation (unreviewed entries).

Member: magnesium chelatase (EC 6.6.1.1). Genes: bchI (HKW67_08750, A0A6M4IPC1)
  protoporphyrin IX + Mg(2+) + ATP + H2O = Mg-protoporphyrin IX + ADP + phosphate + 3 H(+) [RHEA:13961]
Other members. Genes: bchZ (HKW67_08775, A0A6M4IKN0), bchY (HKW67_08770, A0A6M4ILK1)

Pathway: bacteriochlorophyll biosynthesis (porphyrin-containing compound metabolism) in Gemmatimonas groenlandica.
